lysine degradation I

Organism: Oryza sativa japonica Nipponbare
Source: RiceCyc 3.0 (computationally predicted pathway/genome database)

Reactions in order:
1. L-lysine => CO2 + cadaverine (EC 4.1.1.18; LYSDECARBOX-RXN)
   enzyme: lysine decarboxylase, encoded by LOC_Os05g51390.1 (LOC_OS05G51390.1), LOC_Os05g46360.1 (LOC_OS05G46360.1), LOC_Os01g51210.1 (LOC_OS01G51210.1), LOC_Os01g40630.1 (LOC_OS01G40630.1)

Genes (4): LOC_Os05g51390.1, LOC_Os05g46360.1, LOC_Os01g51210.1, LOC_Os01g40630.1

Identifier: PWY0-461
Pathway class: Lysine Degradation
Expected taxonomic range: Firmicutes; Proteobacteria
Evidence: computational
